Lipopolysaccharide biosynthesis in unclassified Clostridiales 5 (metagenomic species pangenome msp_0912)
Subsystem of Gut microbiome atlas model msp_0912, a genome-scale metabolic model of unclassified Clostridiales 5 (metagenomic species pangenome msp_0912). It holds 7 reactions.
The model file names no subsystems; reactions are grouped by the subsystem or pathway that their identifiers have in BiGG, VMH, KEGG or MetaCyc, so a group may be only a fragment of its pathway.

- H2O + 3-Deoxy-D-manno-octulosonate8-phosphate → Phosphate + H+ + KDO in the cytosol. 3-Deoxy-D-manno-octulosonate-8-phosphate 8-phosphohydrolase (EC 3.1.3.45), no gene assigned.
- CTP + KDO → PPi + CMP-KDO in the cytosol. CTP:3-deoxy-D-manno-octulosonate cytidylyltransferase (EC 2.7.7.38), no gene assigned.
- H2O + UDP-3-O-(beta-hydroxymyristoyl)-N-acetylglucosamine → Acetate + UDP-3-O-(beta-hydroxymyristoyl)-D-glucosamine in the cytosol. UDP-3-O-acetylglucosamine deacetylase (EC 3.5.1.-), no gene assigned.
- UDP-3-O-(beta-hydroxymyristoyl)-D-glucosamine + HMA → H+ + UDP-2,3-bis(3-hydroxytetradecanoyl)glucosamine + ACP in the cytosol. UDP-3-O-(3-hydroxymyristoyl)glucosamine acyltransferase (EC 2.3.1.-), no gene assigned.
- ATP + Lipid A disaccharide → ADP + Lipid IV(A) in the cytosol. ATP:2,3,2',3'-tetrakis(3-hydroxytetradecanoyl)-D-glucosaminyl-beta- (EC 2.7.1.130), no gene assigned.
- ATP + D-Glycero-D-manno-heptose1-phosphate ⇌ PPi + ADP-D-glycero-D-manno-heptose in the cytosol. D-glycero-D-manno-hepose 1-phosphate adenyltransferase (EC 2.7.-.-, 2.7.7.-), no gene assigned.
- ATP + D-Glycero-D-manno-heptose7-phosphate → ADP + D-Glycero-D-manno-heptose1-7-bisphosphate in the cytosol. D-glycero-D-manno-heptose 7-phosphate kinase (EC 2.7.-.-, 2.7.1.-), no gene assigned.